Galactose metabolism in Amphibacillus sediminis NBRC 103570
Subsystem of EMBL GEMs Amphibacillus sediminis NBRC 103570, a genome-scale metabolic model of Amphibacillus sediminis NBRC 103570. It holds 6 reactions and 6 genes.
The model file names no subsystems; reactions are grouped by the subsystem or pathway that their identifiers have in BiGG, VMH, KEGG or MetaCyc, so a group may be only a fragment of its pathway.

reaction | equation | compartment | EC | gene rule | PMID
6-phospho-beta-galactosidase | H2O + Lactose-6-phosphate → D-Glucose + D-Galactose 6-phosphate | cytosol | - | WP_067843456.1 | -
Galactose-6-phosphate isomerase | D-Galactose 6-phosphate ⇌ D-Tagatose 6-phosphate | cytosol | - | WP_067843467.1 and WP_067843470.1 | -
Galactose 1 phosphate uridylyltransferase | Alpha-D-Galactose 1-phosphate + H+ + UTP ⇌ Diphosphate + UDPgalactose | cytosol | 2.7.7.64 | WP_067842212.1 | -
Raffinose galactohydrolase | H2O + Raffinose → D-Galactose + Sucrose | cytosol | 3.2.1.22 | WP_067839593.1 | -
Beta-glucuronidase (tryptophanyl) | H2O + Tryptophanyl-beta-D-glucuronide → D-Glucuronate + H+ + L-Tryptophan | cytosol | - | WP_067841808.1 | -
Glucuronosyltransferase (tryptophanyl) | L-Tryptophan + UDP-D-glucuronate ⇌ UDP + Tryptophanyl-beta-D-glucuronide | cytosol | - | - | -